DUMP biosynthesis in Tsukamurella conjunctivitidis

Class: Pyrimidine metabolism. Proteins placed by automatic annotation (unreviewed entries).

Sub-pathway: dUMP from dCTP
Step 1 of 1: dCTP deaminase (dUMP-forming) (EC 3.5.4.30). Genes: dcd (FK530_18635, A0A5C5RX50)
  dCTP + 2 H2O = dUMP + NH4(+) + diphosphate [RHEA:19205]

Sub-pathway: dUMP from dCTP (dUTP route)
Step 2 of 2: dUTP diphosphatase (EC 3.6.1.23). Genes: dut (FK530_11565, A0A5C5S2Z9)
  dUTP + H2O = dUMP + diphosphate + H(+) [RHEA:10248]
